One subsystem of EMBL GEMs Kineococcus radiotolerans SRS30216 ATCC BAA 149, a genome-scale metabolic model of Kineococcus radiotolerans SRS30216 ATCC BAA 149: 26 reactions and 23 genes.
The model file names no subsystems; reactions are grouped by the subsystem or pathway that their identifiers have in BiGG, VMH, KEGG or MetaCyc, so a group may be only a fragment of its pathway.

reaction | equation | compartment | EC | gene rule | PMID
Acetylornithine deacetylase | N2-Acetyl-L-ornithine + H2O -> Acetate + Ornithine | cytosol | 3.5.1.16 | WP_011981453.1 | -
Ornithine carbamoyltransferase | Carbamoyl phosphate + Ornithine <-> L-Citrulline + H+ + Phosphate | cytosol | 2.1.3.3 | WP_012087126.1 | -
Argininosuccinate synthase | L-Aspartate + ATP + L-Citrulline -> AMP + N(omega)-(L-Arginino)succinate + H+ + Diphosphate | cytosol | 6.3.4.5 | WP_012084899.1 | -
Argininosuccinate lyase | N(omega)-(L-Arginino)succinate <-> L-Arginine + Fumarate | cytosol | 4.3.2.1 | WP_012084899.1 or WP_012087128.1 | -
Arginine decarboxylase | L-Arginine + H+ -> Agmatine + CO2 | cytosol | 4.1.1.19 | WP_012085527.1 | -
Acetylornithine transaminase | N2-Acetyl-L-ornithine + 2-Oxoglutarate <-> N-Acetyl-L-glutamate 5-semialdehyde + L-Glutamate | cytosol | 2.6.1.11 | WP_012087125.1 | -
N-acetyl-g-glutamyl-phosphate reductase | N-Acetyl-L-glutamate 5-semialdehyde + NADP+ + Phosphate <-> N-Acetyl-L-glutamyl 5-phosphate + H+ + NADPH | cytosol | 1.2.1.38 | WP_012087122.1 | -
N-acetylornithine deacetylase | N-Acetyl-L-glutamate 5-semialdehyde + H2O -> Acetate + L-Glutamate 5-semialdehyde | cytosol | - | WP_011981453.1 | -
L-glutamate 5-semialdehyde dehydratase (spontaneous) | L-Glutamate 5-semialdehyde -> 1-Pyrroline-5-carboxylate + H+ + H2O | cytosol | - | none (spontaneous) | -
1-pyrroline-5-carboxylate dehydrogenase | 1-Pyrroline-5-carboxylate + 2 H2O + NAD+ -> L-Glutamate + H+ + NADH | cytosol | 1.5.1.12 | WP_012085745.1 | -
N-acetylglutamate synthase | Acetyl-CoA + L-Glutamate -> N-Acetyl-L-glutamate + CoA + H+ | cytosol | 2.3.1.1 | WP_012085076.1 or WP_012087123.1 | -
Acetylglutamate kinase | N-Acetyl-L-glutamate + ATP -> N-Acetyl-L-glutamyl 5-phosphate + ADP | cytosol | 2.7.2.8 | WP_012087124.1 | -
Glutamate 5-kinase | ATP + L-Glutamate -> ADP + L-Glutamate 5-phosphate | cytosol | 2.7.2.11 | WP_012086823.1 | -
Glutamate-5-semialdehyde dehydrogenase | L-Glutamate 5-phosphate + H+ + NADPH -> L-Glutamate 5-semialdehyde + NADP+ + Phosphate | cytosol | 1.2.1.41 | WP_012086825.1 | -
Glutamate 5 semialdehyde dehydrogenase | L-Glutamate 5-phosphate + H+ + NADH -> L-Glutamate 5-semialdehyde + NAD+ + Phosphate | cytosol | 1.2.1.41 | WP_012086825.1 | -
Pyrroline-5-carboxylate reductase | 1-Pyrroline-5-carboxylate + 2 H+ + NADPH -> NADP+ + L-Proline | cytosol | 1.5.1.2 | WP_012085059.1 | -
Proline dehydrogenase | FAD + L-Proline -> 1-Pyrroline-5-carboxylate + FADH2 + H+ | cytosol | 1.5.99.8 | WP_012085742.1 | -
Pyrroline-5-carboxylate reductase(nadh) | 1-Pyrroline-5-carboxylate + 2 H+ + NADH -> NAD+ + L-Proline | cytosol | 1.5.99.8 | WP_012085059.1 | -
Carbamoyl-phosphate synthase (glutamine-hydrolysing) | 2 ATP + L-Glutamine + H2O + Bicarbonate -> 2 ADP + Carbamoyl phosphate + L-Glutamate + 2 H+ + Phosphate | cytosol | 6.3.5.5 | WP_012087287.1 or WP_012087288.1 | -
Putrescine Transaminase | 2-Oxoglutarate + Putrescine -> 4-Aminobutanal + L-Glutamate | cytosol | 2.6.1.82 | - | -
Aminobutyraldehyde dehydrogenase | 4-Aminobutanal + H2O + NAD+ -> 4-Aminobutanoate + 2 H+ + NADH | cytosol | 1.2.1.3 | WP_012084823.1 or WP_083782266.1 | -
4-aminobutyrate transaminase | 4-Aminobutanoate + 2-Oxoglutarate -> L-Glutamate + Succinic semialdehyde | cytosol | 2.6.1.19 | WP_011981949.1 | -
Succinate-semialdehyde dehydrogenase (NAD) | H2O + NAD+ + Succinic semialdehyde -> 2 H+ + NADH + Succinate | cytosol | 1.2.1.24 | WP_011981231.1 or WP_011981948.1 | -
Succinate-semialdehyde dehydrogenase (NADP) | H2O + NADP+ + Succinic semialdehyde -> 2 H+ + NADPH + Succinate | cytosol | 1.2.1.79 | WP_011981948.1 | -
Glutathionylspermidine amidase | Glutathionylspermidine + H2O -> Reduced glutathione + Spermidine | cytosol | 3.5.1.-, 3.5.1.78 | WP_012087531.1 | -
Glutathionylspermidine synthetase | ATP + Reduced glutathione + Spermidine -> ADP + Glutathionylspermidine + H+ + Phosphate | cytosol | 6.3.1.8, 6.3.1.9 | WP_012087531.1 | -

Genes: WP_011981949.1, WP_012084823.1, WP_083782266.1, WP_012087124.1, WP_012085076.1, WP_012087123.1, WP_011981453.1, WP_012087125.1, WP_012087122.1, WP_012085527.1, WP_012084899.1, WP_012087128.1, WP_012087287.1, WP_012087288.1, WP_012086825.1, WP_012086823.1, WP_012087531.1, WP_012087126.1, WP_012085745.1, WP_012085059.1, WP_012085742.1, WP_011981231.1, WP_011981948.1

Subsystem: Arginine and proline metabolism